A KEGG organism pathway
Organism: Desulfurella acetivorans (Prokaryotes > Bacteria > Campylobacterota > Desulfurella)
Derived from the reference map by orthology, which does not show that the pathway is active here.

Reaction sequence 1 (genes listed for only part of it):
1. Chorismate => 3-[(1-Carboxyvinyl)oxy]benzoate. Chorismate <=> 3-[(1-Carboxyvinyl)oxy]benzoate + H2O (R10666, EC 4.2.1.151). Catalysed by chorismate dehydratase: DESACE_04785.
2. 3-[(1-Carboxyvinyl)oxy]benzoate => 6-Amino-6-deoxyfutalosine. S-Adenosyl-L-methionine + 3-[(1-Carboxyvinyl)oxy]benzoate + H2O <=> 6-Amino-6-deoxyfutalosine + L-Methionine + HCO3- (R10667, EC 2.5.1.120). Catalysed by aminodeoxyfutalosine synthase: DESACE_01580.
3. 6-Amino-6-deoxyfutalosine => Futalosine. 6-Amino-6-deoxyfutalosine + H2O <=> Futalosine + Ammonia (R10695, EC 3.5.4.40). Catalysed by aminodeoxyfutalosine deaminase: DESACE_04495.
4. Futalosine => Dehypoxanthine futalosine. Reaction R08587. No gene is listed for this step.
5. Dehypoxanthine futalosine => Cyclic dehypoxanthine futalosine. Dehypoxanthine futalosine + S-Adenosyl-L-methionine <=> Cyclic dehypoxanthine futalosine + 5'-Deoxyadenosine + L-Methionine (R08588, EC 1.21.98.1). Catalysed by cyclic dehypoxanthinyl futalosine synthase: DESACE_01575.
6. Cyclic dehypoxanthine futalosine => 1,4-Dihydroxy-6-naphthoate. Cyclic dehypoxanthine futalosine <=> 1,4-Dihydroxy-6-naphthoate + Glycerone (R08589, EC 4.1.99.29). Catalysed by 5,8-dihydroxy-2-naphthoate synthase: DESACE_04440.

Further reactions:
* 4-Hydroxybenzoate + all-trans-Polyprenyl diphosphate => 4-Hydroxy-3-polyprenylbenzoate. all-trans-Polyprenyl diphosphate + 4-Hydroxybenzoate <=> 4-Hydroxy-3-polyprenylbenzoate + Diphosphate (R05000, EC 2.5.1.39). Catalysed by 4-hydroxybenzoate polyprenyltransferase: DESACE_05280.
* 2-Methoxy-6-all-trans-polyprenyl-1,4-benzoquinol => 5-Methoxy-2-methyl-3-(all-trans-polyprenyl)benzene-1,4-diol. S-Adenosyl-L-methionine + 2-Methoxy-6-all-trans-polyprenyl-1,4-benzoquinol <=> S-Adenosyl-L-homocysteine + 5-Methoxy-2-methyl-3-(all-trans-polyprenyl)benzene-1,4-diol (R09737, EC 2.1.1.201). Catalysed by demethylmenaquinone methyltransferase / 2-methoxy-6-polyprenyl-1,4-benzoquinol methylase: DESACE_03400.
* Demethylmenaquinol => Menaquinol. Demethylmenaquinol + S-Adenosyl-L-methionine <=> Menaquinol + S-Adenosyl-L-homocysteine (R09736, EC 2.1.1.163). Catalysed by demethylmenaquinone methyltransferase / 2-methoxy-6-polyprenyl-1,4-benzoquinol methylase: DESACE_03400.
* 4-Hydroxy-3-polyprenylbenzoate => 2-Polyprenylphenol. 2-Polyprenylphenol + CO2 <=> 4-Hydroxy-3-polyprenylbenzoate (R04985, EC 4.1.1.98). Catalysed by 4-hydroxy-3-polyprenylbenzoate decarboxylase: DESACE_05200; flavin prenyltransferase: DESACE_04540.
* 2-Polyprenyl-6-methoxy-1,4-benzoquinone + S-Adenosyl-L-methionine <=> 2-Polyprenyl-3-methyl-6-methoxy-1,4-benzoquinone + S-Adenosyl-L-homocysteine (R08774). Catalysed by demethylmenaquinone methyltransferase / 2-methoxy-6-polyprenyl-1,4-benzoquinol methylase: DESACE_03400.

The pathway described above: Ubiquinone and other terpenoid-quinone biosynthesis - Desulfurella acetivorans
KEGG pathway dav00130
Class: Metabolism > Metabolism of cofactors and vitamins

Ubiquinone (UQ), also called coenzyme Q, and plastoquinone (PQ) are electron carriers in oxidative phosphorylation and photosynthesis, respectively. The quinoid nucleus of ubiquinone is derived from the shikimate pathway; 4-hydroxybenzoate is directly formed from chorismate in bacteria, while it can be formed from either chorismate or tyrosine in yeast. The following biosynthesis of terpenoid moiety involves reactions of prenylation, decarboxylation, and three hydroxylations alternating with three methylations. The order of these reactions are somewhat different between bacteria and yeast. Phylloquinone (vitamin K1), menaquinone (vitamin K2), and tocopherol (vitamin E) are fat-soluble vitamins. Phylloquinone is a compound present in all photosynthetic plants serving as a cofactor for photosystem I-mediated electron transport. Menaquinone is an obligatory component of the electron-transfer pathway in bacteria.
